L-phenylalanine biosynthesis in Chryseomicrobium excrementi

Class: Amino-acid biosynthesis. Proteins placed by automatic annotation (unreviewed entries).

Sub-pathway: phenylpyruvate from prephenate
Step 1 of 1: prephenate dehydratase (EC 4.2.1.51). Genes: pheA (CQS04_00995, A0A2M9F210)
  prephenate + H(+) = 3-phenylpyruvate + CO2 + H2O [RHEA:21648]
